Organism: Thermopolyspora flexuosa. Proteins placed by automatic annotation (unreviewed entries).

Sub-pathway: NH(3) and pyruvate from L-alanine
Step 1 of 1: alanine dehydrogenase (EC 1.4.1.1). Genes: FHX40_2921 (A0A543J043), FHX40_3532 (A0A543J1T2)
  L-alanine + NAD(+) + H2O = pyruvate + NH4(+) + NADH + H(+) [RHEA:18405]

Pathway: L-alanine degradation via dehydrogenase pathway (amino-acid degradation) in Thermopolyspora flexuosa.
